L-proline biosynthesis in Euroglyphus maynei

Class: Amino-acid biosynthesis. Proteins placed by automatic annotation (unreviewed entries).

Sub-pathway: L-glutamate 5-semialdehyde from L-ornithine
Step 1 of 1: ornithine aminotransferase (EC 2.6.1.13). Genes: BLA29_008883 (A0A1Y3BMG8)
  a 2-oxocarboxylate + L-ornithine = L-glutamate 5-semialdehyde + an L-alpha-amino acid [RHEA:13877]

Not placed at a step:
Other members. Genes: BLA29_011239 (A0A1Y3AU71), BLA29_000776 (A0A1Y3B119), BLA29_007530 (A0A1Y3B9M8), BLA29_000799 (A0A1Y3BB40), BLA29_005175 (A0A1Y3BNL8), BLA29_013853 (A0A1Y3BT60)
